UMP biosynthesis via salvage pathway in Hylia prasina

Class: Pyrimidine metabolism. Proteins placed by automatic annotation (unreviewed entries).

Sub-pathway: UMP from uridine
Step 1 of 1: uridine/cytidine kinase (EC 2.7.1.48). Genes: Uck2 (HYLPRA_R08101, A0A7K5WHC4), Uckl1_1 (HYLPRA_R06385, A0A7K5WQT4)
  uridine + ATP = UMP + ADP + H(+) [RHEA:16825]
  cytidine + ATP = CMP + ADP + H(+) [RHEA:24674]
Step 1 of 1: uridine/cytidine kinase (EC 2.7.1.48). Genes: Uck1 (HYLPRA_R07818, A0A7K5W562), Uckl1_0 (HYLPRA_R06229, A0A7K5WH60)
  cytidine + ATP = CMP + ADP + H(+) [RHEA:24674]
  uridine + ATP = UMP + ADP + H(+) [RHEA:16825]

Sub-pathway: uracil from uridine (phosphorylase route)
Step 1 of 1: uridine phosphorylase (EC 2.4.2.3); pyrimidine-nucleoside phosphorylase (EC 2.4.2.2). Genes: Upp1 (HYLPRA_R03930, A0A7K5W4Z8), Upp2 (HYLPRA_R09993, A0A7K5WL50)
  uridine + phosphate = alpha-D-ribose 1-phosphate + uracil [RHEA:24388]
